GDP-mannose metabolism

Organism: Coffea canephora
Source: Plant Reactome R-CCN-1119628

Inferred computationally, by protein orthology, from the curated rice pathway; names of forms and residue numbers follow that pathway's proteins.

Part of: Carbohydrate metabolism

Steps in order:

1. Mannokinase
Equation: Man + ATP → Man6P + ADP
Location: cytosol
Enzyme or catalyst: GSCOC_T00029978001, mannokinase activity (EC 2.7.1.7)
Where:
  Man = D-mannopyranose
  Man6P = D-mannopyranose 6-phosphate(2-)
Followed by: step 3, step 2
Leads on, in another pathway, to: mannose-6-phosphate->fructose-6-phosphate (in Mannose degradation)

2. Conversion of F6P to M6P
Equation: Fru(6)P → Man6P
Location: cytosol
Enzyme or catalyst: GSCOC_T00040267001, mannose-6-phosphate isomerase activity (EC 5.3.1.8)
Where:
  Fru(6)P = beta-D-fructofuranose 6-phosphate(2-)
Follows, from another pathway: Conversion of G6P to F6P (in Ascorbate biosynthesis)
Followed by: step 3

3. Conversion of M6P to M1P
Equation: Man6P → alpha-D-mannose 1-phosphate
Location: cytosol
Enzyme or catalyst: GSCOC_T00027969001, phosphomannomutase activity (EC 5.4.2.8)
Leads on, in another pathway, to: Conversion of M1P to GDP-mannose (in Ascorbate biosynthesis)

Participating genes (3): GSCOC_T00027969001, GSCOC_T00029978001, GSCOC_T00040267001